L-histidine biosynthesis in Cyanidioschyzon merolae strain 10D

Class: Amino-acid biosynthesis. Proteins placed by automatic annotation (unreviewed entries).

Sub-pathway: L-histidine from 5-phospho-alpha-D-ribose 1-diphosphate
Step 1 of 9: ATP phosphoribosyltransferase (EC 2.4.2.17). Genes: CYME_CMK245C (M1V5F8)
  1-(5-phospho-beta-D-ribosyl)-ATP + diphosphate = 5-phospho-alpha-D-ribose 1-diphosphate + ATP [RHEA:18473]
Step 2 of 9: phosphoribosyl-ATP diphosphatase (EC 3.6.1.31). Genes: CYME_CMT435C (M1VMN6)
  1-(5-phospho-beta-D-ribosyl)-ATP + H2O = 1-(5-phospho-beta-D-ribosyl)-5'-AMP + diphosphate + H(+) [RHEA:22828]
Step 3 of 9: phosphoribosyl-AMP cyclohydrolase (EC 3.5.4.19). Genes: CYME_CMQ383C (M1VAQ9)
  1-(5-phospho-beta-D-ribosyl)-5'-AMP + H2O = 1-(5-phospho-beta-D-ribosyl)-5-[(5-phospho-beta-D-ribosylamino)methylideneamino]imidazole-4-carboxamide [RHEA:20049]
Step 5 of 9: imidazole glycerol-phosphate synthase (EC 4.3.2.10). Genes: CYME_CMO097C (M1VJH6)
  5-[(5-phospho-1-deoxy-D-ribulos-1-ylimino)methylamino]-1-(5-phospho-beta-D-ribosyl)imidazole-4-carboxamide + L-glutamine = D-erythro-1-(imidazol-4-yl)glycerol 3-phosphate + 5-amino-1-(5-phospho-beta-D-ribosyl)imidazole-4-carboxamide + L-glutamate + H(+) [RHEA:24793]
Step 6 of 9: imidazoleglycerol-phosphate dehydratase (EC 4.2.1.19). Genes: CYME_CMP234C (M1VFT2)
  D-erythro-1-(imidazol-4-yl)glycerol 3-phosphate = 3-(imidazol-4-yl)-2-oxopropyl phosphate + H2O [RHEA:11040]

Not placed at a step:
Other members. Genes: CYME_CMQ082C (M1VG19), CYME_CMS245C (M1VHK5)
